Antigen processing-Cross presentation

Organism: Drosophila melanogaster
Source: Reactome R-DME-1236975; GO: antigen processing and presentation of exogenous peptide antigen via MHC class I (GO:0042590)

Inferred computationally, by protein orthology, from the curated human pathway; names of forms and residue numbers follow that pathway's proteins.

Part of: Class I MHC mediated antigen processing & presentation
Contains the pathways:
- Cross-presentation of soluble exogenous antigens (endosomes)
- Cross-presentation of particulate exogenous antigens (phagosomes)
- ER-Phagosome pathway

References, PMID: 17157489, 20171863, 15761154, 19218463, 16181335, 16181333

Members (sub-pathways included) (54): CG10345, CG2736, CG31741, CG3829, CG40006, CG7227, Itgbn, Prosalpha1, Prosalpha2, Prosalpha3, Prosalpha4, Prosalpha4T1, Prosalpha4T2, Prosalpha5, Prosalpha6, Prosalpha7, Prosbeta1, Prosbeta2, Prosbeta2R1, Prosbeta2R2, Prosbeta3, Prosbeta4, Prosbeta5, Prosbeta5R1, Prosbeta5R2, Prosbeta7, REG, Rpn1, Rpn11, Rpn12, Rpn13, Rpn2, Rpn3, Rpn5, Rpn6, Rpn7, Rpn8, Rpn9, Rpt1, Rpt2, Rpt3, Rpt4, Rpt5, Rpt6, Snmp1, Snmp2, crq, dsb, emp, if, mys, ninaD, pes, santa-maria